A KEGG organism pathway
Organism: Leptospira iowaensis (Prokaryotes > Bacteria > Spirochaetota > Leptospira)
Derived from the reference map by orthology, which does not show that the pathway is active here.
Only part of this genome's gene assignments is listed here.

## Interactions and regulation (reference wiring, genes placed by orthology)
* The complex of AB3N60_12155 [cheA] + AB3N60_02135 [mcp]/AB3N60_12375 [mcp] activates AB3N60_12145 [cheY] by phosphorylation.
* AB3N60_06465 [flgM] inhibits whiG.

## Genes
* ccoN (AB3N60_18015): cytochrome c oxidase cbb3-type subunit I [K00404; EC 7.1.1.9]
* ccoO (AB3N60_18010): cytochrome c oxidase cbb3-type subunit II [K00405]
* AB3N60_11725: hypothetical protein [K00990; EC 2.7.7.59]
* AB3N60_17250: hypothetical protein [K00990; EC 2.7.7.59]
* kdpA (AB3N60_06190): potassium-transporting ATPase potassium-binding subunit [K01546]
* kdpB (AB3N60_06195): potassium-transporting ATPase ATP-binding subunit [K01547; EC 7.2.2.6]
* glnA (AB3N60_06950): glutamine synthetase [K01915; EC 6.3.1.2]
* dnaA (AB3N60_00005): chromosomal replication initiator protein [K02313]
* AB3N60_06465: flagellar biosynthesis anti-sigma factor FlgM [K02398]
* whiG (AB3N60_04570): RNA polymerase sigma factor FliA [K02405]
* AB3N60_10665: flagellin [K02406]
* rpoN (AB3N60_08175): RNA polymerase sigma-54 factor [K03092]
* AB3N60_02135: methyl-accepting chemotaxis protein [K03406]
* AB3N60_12375: methyl-accepting chemotaxis protein [K03406]
* AB3N60_12155: chemotaxis protein CheW [K03407; EC 2.7.13.3]
* AB3N60_12145: response regulator [K03413]
* csrA (AB3N60_16235): carbon storage regulator [K03563]
* creC (AB3N60_01915): two-component system, OmpR family, sensor histidine kinase CreC [K07641; EC 2.7.13.3]
* dctP (AB3N60_07255): TRAP-type transport system periplasmic protein [K11688]
* AB3N60_04780: TolC family protein [K12340]
* AB3N60_10295: TolC family protein [K12340]
* AB3N60_17810: low molecular weight protein-tyrosine-phosphatase [K25307; EC 3.1.3.48]

Name of this pathway: Two-component system - Leptospira iowaensis
KEGG pathway liow02020
Class: Environmental Information Processing > Signal transduction
